Transport, Outer Membrane in Microlunatus soli DSM 21800
Subsystem of EMBL GEMs Microlunatus soli DSM 21800, a genome-scale metabolic model of Microlunatus soli DSM 21800. It holds 9 reactions and 1 gene.
The model file names no subsystems; reactions are grouped by the subsystem or pathway that their identifiers have in BiGG, VMH, KEGG or MetaCyc, so a group may be only a fragment of its pathway.

1. Ketogluconate transport via diffusion  extracellular to periplasm
   2-Dehydro-D-gluconate [extracellular space] <=> 2-Dehydro-D-gluconate [periplasm]

2. 3,4DHBZt2
   3,4-Dihydroxybenzoate [extracellular space] <=> 3,4-Dihydroxybenzoate [periplasm]

3. 4-hydroxybenzaldehyde transport via diffusion (extracellular to periplasm)
   4-Hydroxybenzaldehyde [extracellular space] <=> 4-Hydroxybenzaldehyde [periplasm]

4. N-acetylneuraminate transport via diffusion (extracellular to periplasm)
   N-Acetylneuraminate [extracellular space] <=> N-Acetylneuraminate [periplasm]

5. Arsenate transporter (extracellular to periplasm)
   Arsenate [extracellular space] <=> Arsenate [periplasm]

6. Benzyl alcohol transport via diffusion (extraorganism to periplasm)
   Benzyl alcohol [periplasm] <=> Benzyl alcohol [extracellular space]

7. Benzoate transport via diffusion (extracellular to periplasm)
   Benzoate [extracellular space] <=> Benzoate [periplasm]

8. 4-hydroxyphenylacetate transport via diffusion (extracellular to periplasm)
   4-Hydroxyphenylacetate [extracellular space] <=> 4-Hydroxyphenylacetate [periplasm]
   Genes: WP_091527126.1

9. Protoheme transport irreversible out via diffusion (periplasm to extracellular)
   Protoheme [periplasm] => Protoheme [extracellular space]